EMBL GEMs Aminobacterium mobile DSM 12262: Murein Biosynthesis
Organism: Aminobacterium mobile DSM 12262
9 reactions and 5 genes.
The model file names no subsystems; reactions are grouped by the subsystem or pathway that their identifiers have in BiGG, VMH, KEGG or MetaCyc, so a group may be only a fragment of its pathway.

1. Murein D,D-carboxypeptidase (murein5p3p) (periplasm), EC 3.4.16.4
   H2O + Two linked disacharide pentapeptide and tripeptide murein units (uncrosslinked, middle of chain) → D-Alanine + Two linked disacharide tetrapeptide and tripeptide murein units (uncrosslinked, middle of chain)  (periplasm)

2. Murein polymerizing transglycosylase
   2 Undecaprenyl-diphospho-N-acetylmuramoyl-(N-acetylglucosamine)-L-ala-D-glu-meso-2,6-diaminopimeloyl-D-ala-D-ala [cytosol] → 2 H+ [cytosol] + 2 Undecaprenyl diphosphate [cytosol] + Two linked disacharide pentapeptide murein units (uncrosslinked, middle of chain) [periplasm]
   Genes: WP_024822362.1 or WP_024822416.1 or WP_024822840.1 or (WP_024822631.1 and WP_024822840.1)

3. Murein crosslinking transpeptidase 1A:(A2pm->D-ala) (periplasm)
   Two linked disacharide pentapeptide murein units (uncrosslinked, middle of chain) → D-Alanine + Two disacharide linked murein units, pentapeptide crosslinked tetrapeptide (A2pm->D-ala) (middle of chain)  (periplasm)
   Genes: WP_024822592.1

4. Murein D,D-carboxypeptidase (murein5px4p) (periplasm), EC 3.4.16.4
   H2O + Two disacharide linked murein units, pentapeptide crosslinked tetrapeptide (A2pm->D-ala) (middle of chain) → D-Alanine + Two disacharide linked murein units, tetrapeptide corsslinked tetrapeptide (A2pm->D-ala) (middle of chain)  (periplasm)

5. Murein crosslinking transpeptidase 1B:(A2pm->A2pm) (periplasm)
   Two linked disacharide pentapeptide murein units (uncrosslinked, middle of chain) → D-Alanyl-D-alanine + Two disacharide linked murein units, pentapeptide corsslinked tripeptide (A2pm->A2pm) (middle of chain)  (periplasm)
   Genes: WP_024822592.1

6. Murein L,D-carboxypeptidase (murein5px3p) (periplasm), EC 3.4.17.13
   H2O + Two disacharide linked murein units, pentapeptide corsslinked tripeptide (A2pm->A2pm) (middle of chain) → D-Alanyl-D-alanine + Two disacharide linked murein units, tripeptide crosslinked tripeptide (A2pm->A2pm) (middle of chain)  (periplasm)

7. Murein polymerizing transglycosylase 2 (three linked units)
   Undecaprenyl-diphospho-N-acetylmuramoyl-(N-acetylglucosamine)-L-ala-D-glu-meso-2,6-diaminopimeloyl-D-ala-D-ala [cytosol] + Two linked disacharide pentapeptide murein units (uncrosslinked, middle of chain) [periplasm] → H+ [cytosol] + Undecaprenyl diphosphate [cytosol] + Three linked disacharide pentapeptide murein units (uncrosslinked, middle of chain) [periplasm]
   Genes: WP_024822840.1 or (WP_024822631.1 and WP_024822840.1)

8. Murein crosslinking transpeptidase 1A:(A2pm->D-ala) (periplasm)
   Three linked disacharide pentapeptide murein units (uncrosslinked, middle of chain) → 2 D-Alanine + Three disacharide linked murein units (pentapeptide crosslinked tetrapeptide (A2pm->D-ala) tetrapeptide corsslinked tetrapeptide (A2pm->D-ala)) (middle of chain)  (periplasm)
   Genes: WP_024822592.1

9. Murein D,D-carboxypeptidase (murein5px4px4p) (periplasm), EC 3.4.16.4
   H2O + Three disacharide linked murein units (pentapeptide crosslinked tetrapeptide (A2pm->D-ala) tetrapeptide corsslinked tetrapeptide (A2pm->D-ala)) (middle of chain) → D-Alanine + Three disacharide linked murein units (tetrapeptide crosslinked tetrapeptide (A2pm->D-ala) & tetrapeptide corsslinked tetrapeptide (A2pm->D-ala)) (middle of chain)  (periplasm)

Genes: WP_024822592.1, WP_024822362.1, WP_024822416.1, WP_024822840.1, WP_024822631.1